Tricarboxylic acid cycle in Corynebacterium otitidis ATCC 51513

Class: Carbohydrate metabolism. Proteins placed by automatic annotation (unreviewed entries).

Sub-pathway: (S)-malate from fumarate
Step 1 of 1: fumarate hydratase (EC 4.2.1.2). Genes: fumC (HMPREF9719_00341, I7LBA8)
  (S)-malate = fumarate + H2O [RHEA:12460]

Sub-pathway: oxaloacetate from (S)-malate (quinone route)
Step 1 of 1: malate dehydrogenase (quinone) (EC 1.1.5.4). Genes: mqo (HMPREF9719_00112, I7LBI1)
  (S)-malate + a quinone = a quinol + oxaloacetate [RHEA:46012]

Sub-pathway: isocitrate from oxaloacetate
Step 1 of 2: citrate synthase (unknown stereospecificity) (EC 2.3.3.16); citrate (Si)-synthase (EC 2.3.3.1). Genes: HMPREF9719_01169 (I7LC69), HMPREF9719_01072 (K0Z3S6)
  oxaloacetate + acetyl-CoA + H2O = citrate + CoA + H(+) [RHEA:16845]
Step 2 of 2: aconitate hydratase (EC 4.2.1.3); 2-methylisocitrate dehydratase (EC 4.2.1.99). Genes: HMPREF9719_00679 (I7JW29)
  citrate = D-threo-isocitrate [RHEA:10336]
  (2S,3R)-3-hydroxybutane-1,2,3-tricarboxylate = 2-methyl-cis-aconitate + H2O [RHEA:17941]

Sub-pathway: succinyl-CoA from 2-oxoglutarate (dehydrogenase route)
Step 1 of 1: dihydrolipoyllysine-residue succinyltransferase (EC 2.3.1.61); oxoglutarate dehydrogenase (succinyl-transferring) (EC 1.2.4.2). Genes: HMPREF9719_00956 (K0YFI2)
  N(6)-[(R)-dihydrolipoyl]-L-lysyl-[protein] + succinyl-CoA = N(6)-[(R)-S(8)-succinyldihydrolipoyl]-L-lysyl-[protein] + CoA [RHEA:15213]
  N(6)-[(R)-lipoyl]-L-lysyl-[protein] + 2-oxoglutarate + H(+) = N(6)-[(R)-S(8)-succinyldihydrolipoyl]-L-lysyl-[protein] + CO2 [RHEA:12188]
